Phytohormone action > brassinosteroid > conjugation and degradation > brassinosteroid hydroxylase (CYP72B)
Coffea canephora, MapMan bin assignment (PLAZA 5.0)

Identifier: 11.3.3.2
Parent bin: Phytohormone action > brassinosteroid > conjugation and degradation

Genes assigned to this bin (1):
- Cc04_g03930
